Carbohydrate-active enzymes of one genome, by CAZy family (locus or protein name [GenBank protein]).
Glycoside Hydrolases (GH) in 53 proteins; GlycosylTransferases (GT) in 65 proteins; Polysaccharide Lyases (PL) in 1 proteins; Carbohydrate Esterases (CE) in 5 proteins; Carbohydrate-Binding Modules (CBM) in 9 proteins

GH1
  CDO23_01800 [ASQ05686.1]
GH2
  CDO23_31645 [ASQ08245.1]
  CDO23_07465 [ASQ05771.1]
GH3
  CDO23_09660 [ASQ04176.1]
GH4
  CDO23_30220 [ASQ07993.1]
  CDO23_31580 [ASQ08233.1]
  CDO23_31605 [ASQ08237.1]
GH13
  CDO23_32175 [ASQ08336.1]
  CDO23_04475 [ASQ03267.1]
  CDO23_14205 [ASQ04991.1]
  CDO23_31225 [ASQ08167.1]
GH16
  CDO23_29075 [ASQ07802.1]
  CDO23_29205 [ASQ07823.1]
  CDO23_23850 [ASQ06871.1]
GH19
  CDO23_06730 [ASQ03676.1]
GH20
  CDO23_27930 [ASQ07592.1]
GH23
  CDO23_05600 [ASQ03464.1]
  CDO23_12105 [ASQ04617.1]
  CDO23_09455 [ASQ05801.1]
  CDO23_18020 [ASQ05911.1]
  CDO23_18040 [ASQ06063.1]
  CDO23_05625 [ASQ03469.1]
GH25
  CDO23_27175 [ASQ07458.1]
  CDO23_05580 [ASQ03460.1]
  CDO23_13120 [ASQ05841.1]
GH26
  CDO23_26100 [ASQ07293.1]
GH33
  CDO23_32415 [ASQ08670.1]
GH42
  CDO23_29270 [ASQ08631.1]
GH43+CBM91
  CDO23_07505 [ASQ05772.1]
GH51
  CDO23_29035 [ASQ07795.1]
GH63
  CDO23_29280 [ASQ07836.1]
GH102
  CDO23_17675 [ASQ05602.1]
GH103
  CDO23_02245 [ASQ02869.1]
  CDO23_05575 [ASQ03459.1]
  CDO23_17845 [ASQ05633.1]
  CDO23_16455 [ASQ05386.1]
GH104
  CDO23_06960 (fragment) [ASQ03712.1]
GH127
  CDO23_31490 [ASQ08215.1]
GH144
  CDO23_05135 [ASQ03377.1]
GH148
  CDO23_30435 [ASQ08029.1]
GH154
  CDO23_26480 [ASQ07359.1]
GH172
  CDO23_32850 [ASQ08456.1]
GH176
  CDO23_32260 [ASQ08351.1]
GHnc
  CDO23_14315 [ASQ05012.1]
  CDO23_04965 [ASQ03351.1]
  CDO23_25265 [ASQ07077.1]
  CDO23_06995 [ASQ03718.1]
GT1
  CDO23_27655 [ASQ08612.1]
  CDO23_27645 [ASQ07541.1]
GT2
  CDO23_28240 [ASQ07648.1]
  CDO23_29160 [ASQ07814.1]
  CDO23_28080 [ASQ07619.1]
  CDO23_31030 [ASQ08131.1]
  CDO23_29220 [ASQ07826.1]
  CDO23_06985 [ASQ03717.1]
  CDO23_29225 [ASQ07827.1]
  CDO23_09410 [ASQ05798.1]
  CDO23_29215 [ASQ07825.1]
  CDO23_06980 [ASQ03716.1]
  CDO23_26090 [ASQ07291.1]
  CDO23_12215 [ASQ04636.1]
  CDO23_29170 [ASQ07816.1]
  CDO23_30440 [ASQ08030.1]
  CDO23_14240 [ASQ05853.1]
  CDO23_28085 [ASQ07620.1]
  CDO23_25770 [ASQ07234.1]
  CDO23_22360 (NodC) [ASQ06610.1]
GT2+GT4
  CDO23_28275 [ASQ07655.1]
GT4
  CDO23_28215 [ASQ07643.1]
  CDO23_32895 [ASQ08465.1]
  CDO23_09400 [ASQ04133.1]
  CDO23_27495 [ASQ07518.1]
  CDO23_09395 [ASQ04132.1]
  CDO23_30450 [ASQ08031.1]
  CDO23_27590 [ASQ07531.1]
  CDO23_28910 [ASQ07770.1]
  CDO23_11240 [ASQ04462.1]
  CDO23_30475 [ASQ08033.1]
  CDO23_11225 [ASQ04459.1]
  CDO23_28265 [ASQ07653.1]
  CDO23_28230 [ASQ07646.1]
  CDO23_27650 [ASQ07542.1]
  CDO23_27490 [ASQ07517.1]
  CDO23_09405 [ASQ04134.1]
  CDO23_27580 [ASQ08610.1]
  CDO23_32265 [ASQ08352.1]
  CDO23_27540 (fragment) [ASQ07524.1]
GT5
  CDO23_02045 [ASQ02839.1]
  CDO23_30880 [ASQ08102.1]
GT8
  CDO23_02620 [ASQ02937.1]
GT19
  CDO23_09760 [ASQ04195.1]
GT20
  CDO23_19215 (OtsA) [ASQ06117.1]
GT28
  CDO23_05685 (MurG) [ASQ03480.1]
GT30
  CDO23_13430 [ASQ04855.1]
GT35
  CDO23_02060 [ASQ05689.1]
GT51
  CDO23_16775 [ASQ05442.1]
  CDO23_27805 (PbpC) [ASQ07569.1]
  CDO23_12375 [ASQ04667.1]
  CDO23_10710 [ASQ04368.1]
  CDO23_00095 [ASQ02486.1]
  CDO23_24775 [ASQ07008.1]
GT73
  CDO23_26655 [ASQ07386.1]
GT83
  CDO23_26665 [ASQ07388.1]
  CDO23_12220 [ASQ04637.1]
GT84+GH189+GH94
  CDO23_00005 [ASQ05663.1]
GT107
  CDO23_26740 [ASQ07401.1]
  CDO23_26820 [ASQ07411.1]
GT119
  CDO23_05680 (FtsW) [ASQ03479.1]
GTnc
  CDO23_13275 [ASQ04827.1]
  CDO23_32890 [ASQ08464.1]
  CDO23_26635 [ASQ07383.1]
PL1
  CDO23_27525 (fragment) [ASQ08607.1]
CE4
  CDO23_22365 (NodB) [ASQ06611.1]
  CDO23_29670 [ASQ07903.1]
  CDO23_27740 [ASQ07557.1]
CE9
  CDO23_16665 (NagA) [ASQ05422.1]
CE11
  CDO23_05730 [ASQ03489.1]
CBM48+GH13
  CDO23_30145 (TreZ) [ASQ07980.1]
  CDO23_02030 (GlgX) [ASQ02836.1]
  CDO23_30140 (GlgX) [ASQ07979.1]
  CDO23_02055 [ASQ02841.1]
CBM50
  CDO23_11805 [ASQ04566.1]
  CDO23_02335 [ASQ05697.1]
  CDO23_17480 [ASQ05566.1]
CBM50+CBM50
  CDO23_09600 [ASQ04166.1]

This is Sinorhizobium meliloti KH35c.